A KEGG organism pathway
Organism: Methanothermobacter marburgensis (Prokaryotes > Archaea > Methanobacteriota > Methanothermobacter)
Derived from the reference map by orthology, which does not show that the pathway is active here.

Reaction sequence 1
Step 1: D-Glucose 1-phosphate => dTDP-glucose. dTTP + D-Glucose 1-phosphate <=> Diphosphate + dTDP-glucose (R02328, EC 2.7.7.24). Catalysed by glucose-1-phosphate thymidylyltransferase: MTBMA_c03630; UDP-N-acetylglucosamine diphosphorylase / glucose-1-phosphate thymidylyltransferase / UDP-N-acetylgalactosamine diphosphorylase / glucosamine-1-phosphate N-acetyltransferase / galactosamine-1-phosphate N-acetyltransferase: MTBMA_c01750.
Step 2: dTDP-glucose => dTDP-4-oxo-6-deoxy-D-glucose. dTDP-glucose <=> dTDP-4-oxo-6-deoxy-D-glucose + H2O (R06513, EC 4.2.1.46). Catalysed by dTDP-glucose 4,6-dehydratase: MTBMA_c03610.
Step 3: dTDP-4-oxo-6-deoxy-D-glucose <=> dTDP-4-dehydro-beta-L-rhamnose (R06514, EC 5.1.3.13). Catalysed by dTDP-4-dehydrorhamnose 3,5-epimerase: MTBMA_c03620, MTBMA_c17260.
Step 4: dTDP-4-dehydro-beta-L-rhamnose => dTDP-L-rhamnose. dTDP-L-rhamnose + NADP+ <=> dTDP-4-dehydro-beta-L-rhamnose + NADPH + H+ (R02777, EC 1.1.1.133). Catalysed by dTDP-4-dehydrorhamnose reductase: MTBMA_c03640.

Reaction sequence 2
Step 1: UDP-N-acetyl-alpha-D-glucosamine <=> UDP-N-acetyl-D-mannosamine (R00420, EC 5.1.3.14). Catalysed by UDP-N-acetylglucosamine 2-epimerase (non-hydrolysing): wecB (MTBMA_c12350).
Step 2: UDP-N-acetyl-D-mannosamine => UDP-N-acetyl-D-mannosaminouronate. UDP-N-acetyl-D-mannosamine + 2 NAD+ + H2O <=> UDP-N-acetyl-D-mannosaminouronate + 2 NADH + 2 H+ (R03317, EC 1.1.1.336). Catalysed by UDP-N-acetyl-D-mannosaminuronic acid dehydrogenase: wecC (MTBMA_c12340).

Reaction sequence 3 (genes listed for only part of it)
Step 1: UDP-N-acetyl-alpha-D-glucosamine => UDP-N-acetyl-2-amino-2-deoxy-D-glucuronate. Reaction R00421. No gene is listed for this step.
Step 2: UDP-N-acetyl-2-amino-2-deoxy-D-glucuronate <=> UDP-N-acetyl-D-galactosaminuronic acid (R08706, EC 5.1.3.45). Catalysed by UDP-N-acetylglucosamine/UDP-N-acetyl-alpha-D-glucosaminouronate 4-epimerase: galE1 (MTBMA_c07800).
Step 3: From the substrate of step 1: UDP-N-acetyl-alpha-D-glucosamine <=> UDP-N-acetyl-D-galactosamine (R00418, EC 5.1.3.7). Catalysed by UDP-N-acetylglucosamine/UDP-N-acetyl-alpha-D-glucosaminouronate 4-epimerase: galE1.
Step 4: UDP-N-acetyl-D-galactosamine => UDP-N-acetyl-D-galactosaminuronic acid. Reaction R06894. No gene is listed for this step.

Further reactions
- D-Mannose 1-phosphate <=> GDP-mannose. GTP + D-Mannose 1-phosphate <=> Diphosphate + GDP-mannose (R00885, EC 2.7.7.13). Catalysed by mannose-1-phosphate guanylyltransferase: MTBMA_c03350.
- D-Glucose 1-phosphate <=> UDP-glucose. UTP + D-Glucose 1-phosphate <=> Diphosphate + UDP-glucose (R00289, EC 2.7.7.9). Catalysed by UTP--glucose-1-phosphate uridylyltransferase: galU (MTBMA_c10160).
- N-Acetyl-alpha-D-glucosamine 1-phosphate => UDP-N-acetyl-alpha-D-glucosamine. UTP + N-Acetyl-alpha-D-glucosamine 1-phosphate <=> Diphosphate + UDP-N-acetyl-alpha-D-glucosamine (R00416, EC 2.7.7.23). Catalysed by UDP-N-acetylglucosamine diphosphorylase / glucose-1-phosphate thymidylyltransferase / UDP-N-acetylgalactosamine diphosphorylase / glucosamine-1-phosphate N-acetyltransferase / galactosamine-1-phosphate N-acetyltransferase: MTBMA_c01750.

This pathway is O-Antigen nucleotide sugar biosynthesis - Methanothermobacter marburgensis.
KEGG pathway mmg00541
Class: Metabolism > Glycan biosynthesis and metabolism

Modules complete in this genome
- dTDP-L-Rha biosynthesis, Glc-1P => dTDP-L-Rha (M00793)
- UDP-ManNAcA biosynthesis, UDP-GlcNAc => UDP-ManNAcA (M01014)
